UMP biosynthesis via salvage pathway in Facklamia languida CCUG 37842

Class: Pyrimidine metabolism. Proteins placed by automatic annotation (unreviewed entries).

Sub-pathway: UMP from uracil
Step 1 of 1: uracil phosphoribosyltransferase (EC 2.4.2.9). Genes: upp (HMPREF9708_00174, H3NH35)
  UMP + diphosphate = 5-phospho-alpha-D-ribose 1-diphosphate + uracil [RHEA:13017]

Sub-pathway: UMP from uridine
Step 1 of 1: uridine/cytidine kinase (EC 2.7.1.48). Genes: udk (HMPREF9708_00120, H3NGY1)
  uridine + ATP = UMP + ADP + H(+) [RHEA:16825]
  cytidine + ATP = CMP + ADP + H(+) [RHEA:24674]
